Pathway: Polyketide sugar unit biosynthesis - Devosia rhodophyticola
KEGG pathway drp00523
Organism: Devosia rhodophyticola (Prokaryotes > Bacteria > Alphaproteobacteria > Devosia)
The steps and any description are KEGG's general ones. This genome's genes are matched to them by orthology.
Class: Metabolism > Metabolism of terpenoids and polyketides

dTDP-L-Rha biosynthesis, Glc-1P => dTDP-L-Rha (module M00793, complete in this genome):
Step 1: D-Glucose 1-phosphate => dTDP-glucose. dTTP + D-Glucose 1-phosphate <=> Diphosphate + dTDP-glucose (R02328, EC 2.7.7.24). Catalysed by glucose-1-phosphate thymidylyltransferase: rfbA (PSQ90_03205).
Step 2: dTDP-glucose => dTDP-4-oxo-6-deoxy-D-glucose. dTDP-glucose <=> dTDP-4-oxo-6-deoxy-D-glucose + H2O (R06513, EC 4.2.1.46). Catalysed by dTDP-glucose 4,6-dehydratase: rfbB (PSQ90_03215).
Step 3: dTDP-4-oxo-6-deoxy-D-glucose <=> dTDP-4-dehydro-beta-L-rhamnose (R06514, EC 5.1.3.13). Catalysed by dTDP-4-dehydrorhamnose 3,5-epimerase: rfbC (PSQ90_03210).
Step 4: dTDP-4-dehydro-beta-L-rhamnose => dTDP-L-rhamnose. dTDP-L-rhamnose + NADP+ <=> dTDP-4-dehydro-beta-L-rhamnose + NADPH + H+ (R02777, EC 1.1.1.133). Catalysed by dTDP-4-dehydrorhamnose reductase: rfbD (PSQ90_03220).

Compounds on the reference map, across all species:
D-Glucose 1-phosphate; dTDP-4-dehydro-beta-L-rhamnose; dTDP-glucose; dTDP-6-deoxy-beta-L-talose; dTDP-L-rhamnose; dTDP-4-amino-4,6-dideoxy-D-glucose; dTDP-D-glucuronate; dTDP-3,4-dioxo-2,6-dideoxy-D-glucose; dTDP-D-fucose; dTDP-4-dimethylamino-4,6-dideoxy-5-C-methyl-D-allose; dTDP-4-oxo-5-C-methyl-L-rhamnose; dTDP-4-amino-4,6-dideoxy-5-C-methyl-D-allose; dTDP-4-oxo-6-deoxy-D-glucose; dTDP-3-oxo-6-deoxy-D-glucose; dTDP-3-oxo-4,6-dideoxy-D-glucose; dTDP-3-amino-3,4,6-trideoxy-D-glucose; dTDP-D-desosamine; dTDP-6-deoxy-D-allose; dTDP-3-methyl-4-oxo-2,6-dideoxy-L-allose; dTDP-L-mycarose; Maltol; dTDP-L-megosamine; dTDP-L-olivose; dTDP-L-oleandrose; dTDP-4-oxo-2,6-dideoxy-D-glucose; dTDP-3-amino-3,6-dideoxy-D-glucose; dTDP-4-oxo-6-deoxy-D-allose; dTDP-4-oxo-2,6-dideoxy-L-mannose; dTDP-4-oxo-2,6-dideoxy-D-allose; dTDP-D-mycaminose; dTDP-3-amino-2,3,6-trideoxy-4-keto-D-glucose; dTDP-5-dimethyl-L-lyxose; dTDP-3-oxo-2,6-dideoxy-D-glucose; dTDP-2,6-dideoxy-D-kanosamine; dTDP-D-angolosamine; dTDP-4-oxo-2,3,6-trideoxy-D-glucose; dTDP-4-amino-2,3,4,6-tetradeoxy-D-glucose; dTDP-D-forosamine; dTDP-3-methyl-4-oxo-2,6-dideoxy-D-glucose; dTDP-3-amino-3,6-dideoxy-alpha-D-galactopyranose; dTDP-3-dimethylamino-3,6-dideoxy-alpha-D-galactopyranose; dTDP-3-dehydro-6-deoxy-alpha-D-galactopyranose; dTDP-3-acetamido-3,6-dideoxy-alpha-D-galactopyranose; dTDP-alpha-D-fucofuranose; dTDP-3-O-methyl-4-oxo-2,6-dideoxy-L-mannose; dTDP-3-N,N-dimethylamino-2,3,6-trideoxy-4-keto-D-glucose; dTDP-3-N,N-dimethylamino-4-oxo-2,3,6-trideoxy-L-allose; dTDP-4-hydroxyamino-4,6-dideoxy-alpha-D-glucose; dTDP-4-deoxy-4-thio-alpha-D-digitoxose; dTDP-3-O-methyl-beta-L-rhamnose; dTDP-4-oxo-alpha-D-xylose; dTDP-4-oxo-2-deoxy-alpha-D-pentos-2-ene; dTDP-4-oxo-2-deoxy-beta-L-xylose; dTDP-4-amino-2,4-dideoxy-beta-L-xylose; dTDP-4-methylamino-2,4-dideoxy-beta-L-xylose; dTDP-4-ethylamino-3-O-methyl-2,4-dideoxy-L-threo-pentopyranose; dTDP-3-methyl-4-oxo-alpha-D-ribopyranose; dTDP-madurosamine

Modules complete in this genome:
  dTDP-L-Rha biosynthesis, Glc-1P => dTDP-L-Rha (M00793)

Related pathways:
  Novobiocin biosynthesis; Amino sugar and nucleotide sugar metabolism; Streptomycin biosynthesis
